Protein translocation > nucleus > nucleocytoplasmic transport > nuclear transport receptor activities > import karyopherin (IMB5)
Oryza sativa Japonica Group, MapMan bin assignment (MapMan store resource 541)

Identifier: 23.5.2.1.5
Parent bin: Protein translocation > nucleus > nucleocytoplasmic transport > nuclear transport receptor activities

Genes assigned to this bin (1):
- LOC4340740 (uncharacterized LOC4340740)
